Organism: Leptospira fluminis. Proteins placed by automatic annotation (unreviewed entries).

Sub-pathway: 5-aminolevulinate from L-glutamyl-tRNA(Glu)
Step 2 of 2: glutamate-1-semialdehyde 2,1-aminomutase (EC 5.4.3.8). Genes: hemL (EHO61_06670, A0A4R9GR41)
  (S)-4-amino-5-oxopentanoate = 5-aminolevulinate [RHEA:14265]

Sub-pathway: coproporphyrinogen-III from 5-aminolevulinate
Step 1 of 4: porphobilinogen synthase (EC 4.2.1.24). Genes: hemB (EHO61_06675, A0A4V3JEQ7)
  2 5-aminolevulinate = porphobilinogen + 2 H2O + H(+) [RHEA:24064]

Sub-pathway: protoporphyrinogen-IX from coproporphyrinogen-III (AdoMet route)
Step 1 of 1: coproporphyrinogen dehydrogenase (EC 1.3.98.3). Genes: hemN (EHO61_06650, A0A4R9GS50)
  coproporphyrinogen III + 2 S-adenosyl-L-methionine = protoporphyrinogen IX + 2 5'-deoxyadenosine + 2 L-methionine + 2 CO2 [RHEA:15425]

Pathway: protoporphyrin-IX biosynthesis (porphyrin-containing compound metabolism) in Leptospira fluminis.
